EMBL GEMs Pedobacter glucosidilyticus DSM 23534: Inorganic Ion Transport and Metabolism
Organism: Pedobacter glucosidilyticus DSM 23534
23 reactions and 12 genes.
The model file names no subsystems; reactions are grouped by the subsystem or pathway that their identifiers have in BiGG, VMH, KEGG or MetaCyc, so a group may be only a fragment of its pathway.

reaction | equation | compartment | EC | gene rule | PMID
CLt3_2pp: Chloride transport out via proton antiport (2:1) (periplasm) | H+ [cytosol] + 2 Chloride [periplasm] => 2 Chloride [cytosol] + H+ [periplasm] | several | - | WP_026903581.1 | -
COBALT2t3pp: Cobalt (Co+2) transport out via proton antiport (periplasm) | Co2+ [cytosol] + H+ [periplasm] => H+ [cytosol] + Co2+ [periplasm] | several | - | WP_026903682.1 | -
CU2tpp: Copper transport in via permease (no H+) | Cu2+ [periplasm] => Cu2+ [cytosol] | several | - | - | -
MG2uabcpp: Magnesium (Mg+2) ABC transporter (ubtake, periplasm) | ATP [cytosol] + H2O [cytosol] + Magnesium [periplasm] => ADP [cytosol] + H+ [cytosol] + Magnesium [cytosol] + Phosphate [cytosol] | several | 3.6.3.2 | WP_026904012.1 | -
MN2t3pp: Manganese (Mn+2) transport out via proton antiport (periplasm) | Mn2+ [cytosol] + H+ [periplasm] => H+ [cytosol] + Mn2+ [periplasm] | several | - | WP_026903682.1 | -
MOBDabcpp: Molybdate transport via ABC system (periplasm) | ATP [cytosol] + H2O [cytosol] + Molybdate [periplasm] => ADP [cytosol] + H+ [cytosol] + Molybdate [cytosol] + Phosphate [cytosol] | several | 3.6.3.29 | - | -
NAt3_2pp: Sodium proton antiporter (H:NA is 2) (periplasm) | Sodium [cytosol] + 2 H+ [periplasm] => 2 H+ [cytosol] + Sodium [periplasm] | several | - | WP_026903165.1 or WP_081659184.1 | -
NAt3pp: Sodium transport out via proton antiport (cytoplasm to periplasm) | Sodium [cytosol] + H+ [periplasm] => H+ [cytosol] + Sodium [periplasm] | several | - | WP_026902640.1 | -
NH4tpp: Ammonia reversible transport (periplasm) | Ammonium [periplasm] <=> Ammonium [cytosol] | several | - | WP_026903778.1 (can also be spontaneous) | -
NI2t3pp: Nickle (Ni+2) transport out via proton antiport (periplasm) | Nickel [cytosol] + H+ [periplasm] => H+ [cytosol] + Nickel [periplasm] | several | - | WP_026903682.1 | -
NO2t2rpp: Nitrite transport in via proton symport, reversible (periplasm) | H+ [periplasm] + Nitrite [periplasm] <=> H+ [cytosol] + Nitrite [cytosol] | several | - | - | -
PIt2rpp: Phosphate reversible transport via symport (periplasm) | H+ [periplasm] + Phosphate [periplasm] <=> H+ [cytosol] + Phosphate [cytosol] | several | - | WP_026902824.1 | -
SALCHS4FEabcpp: Salmochelin S4 Fe III transport via ABC system periplasm | ATP [cytosol] + H2O [cytosol] + Salmochelin-S4-Fe-III [periplasm] => ADP [cytosol] + H+ [cytosol] + Phosphate [cytosol] + Salmochelin-S4-Fe-III [cytosol] | several | - | - | -
SALCHS4FER3: Salmochelin S4 Fe III reduction Fe III unloading | Reduced riboflavin + 2 Salmochelin-S4-Fe-III => 2 Fe2+ + 2 H+ + Riboflavin + 2 Salmochelin-S4 | cytosol | - | - | -
FE2t3pp: Iron (Fe+2) transport out via proton antiport (periplasm) | Fe2+ [cytosol] + H+ [periplasm] => H+ [cytosol] + Fe2+ [periplasm] | several | - | WP_026903682.1 | -
FE2abcpp: Iron (II) transport via ABC system (periplasm) | ATP [cytosol] + H2O [cytosol] + Fe2+ [periplasm] => ADP [cytosol] + Fe2+ [cytosol] + H+ [cytosol] + Phosphate [cytosol] | several | - | WP_026904649.1 | -
SALCHS4tex: Salmochelin S4 transport secretion periplasm | H+ [periplasm] + Salmochelin-S4 [periplasm] => H+ [cytosol] + Salmochelin-S4 [extracellular space] | several | - | - | -
SO4t2pp: Sulfate transport in via proton symport (periplasm to cytoplasm) | H+ [periplasm] + Sulfate [periplasm] => H+ [cytosol] + Sulfate [cytosol] | several | - | - | -
ZN2t3pp: Zinc (Zn+2) transport out via proton antiport (periplasm) | Zinc [cytosol] + H+ [periplasm] => H+ [cytosol] + Zinc [periplasm] | several | - | WP_026903682.1 | -
CD2t3pp: Cadmium (Cd+2) transport out via proton antiport (periplasm) | Cadmium [cytosol] + H+ [periplasm] => H+ [cytosol] + Cadmium [periplasm] | several | - | WP_026903682.1 | -
CD2tpp: Cadmium (+2) transport in via permease (no H+) | Cadmium [periplasm] => Cadmium [cytosol] | several | - | - | -
Kt2pp: Potassium transport in via proton symport (periplasm) | H+ [periplasm] + Potassium [periplasm] => H+ [cytosol] + Potassium [cytosol] | several | - | WP_026903960.1 | -
Kt3pp: Potassium transport out via proton antiport (periplasm) | Potassium [cytosol] + H+ [periplasm] => H+ [cytosol] + Potassium [periplasm] | several | - | WP_026904415.1 or WP_026904837.1 | -